Prephenate biosynthesis in Chthoniobacter flavus Ellin428

Class: Metabolic intermediate biosynthesis. Proteins placed by automatic annotation (unreviewed entries).

Sub-pathway: prephenate from chorismate
Step 1 of 1: chorismate mutase (EC 5.4.99.5); prephenate dehydratase (EC 4.2.1.51). Genes: CfE428DRAFT_5019 (B4D7X9)
  chorismate = prephenate [RHEA:13897]
  prephenate + H(+) = 3-phenylpyruvate + CO2 + H2O [RHEA:21648]
